# Cell cycle organisation > mitosis and meiosis > meiotic recombination > meiotic double strand break initiation > accessory protein (PRD1/MEI1)

Organism: Medicago truncatula
Source: MapMan bin assignment (PLAZA 5.0)

Genes assigned to this bin (1):
- Medtr3g084640

Identifier: 13.3.5.2.2
Parent bin: Cell cycle organisation > mitosis and meiosis > meiotic recombination > meiotic double strand break initiation
